Bisphenol degradation in Geobacillus sp. (strain Y4.1MC1)
Subsystem of Path2Models BMID000000140751, a genome-scale metabolic model of Geobacillus sp. (strain Y4.1MC1). It holds 1 reaction and 1 gene.
The model assigns no subsystems; reactions are grouped by the KEGG pathway of their KEGG reaction, so a group may be only a fragment of its pathway. Arrows are two-way because the pipeline did not curate directions.

- H(+) + NADH(2-) + 4'-hydroxyacetophenone <=> 4-(1-hydroxyethyl)phenol + NAD(+) in the intracellular. R06891 (EC 1.1.1.-), encoded by GY4MC1_0561.